Organism: Algoriphagus chordae. Proteins placed by automatic annotation (unreviewed entries).

Sub-pathway: malonyl-CoA from acetyl-CoA
Step 1 of 1: biotin carboxylase (EC 6.3.4.14). Genes: LV85_01111 (A0A2W7R1S2)
  N(6)-biotinyl-L-lysyl-[protein] + hydrogencarbonate + ATP = N(6)-carboxybiotinyl-L-lysyl-[protein] + ADP + phosphate + H(+) [RHEA:13501]
Step 1 of 1: acetyl-CoA carboxytransferase (EC 2.1.3.15). Genes: accA (LV85_03044, A0A2W7QMC0), accD (LV85_01945, A0A2W7QVT7)
  N(6)-carboxybiotinyl-L-lysyl-[protein] + acetyl-CoA = N(6)-biotinyl-L-lysyl-[protein] + malonyl-CoA [RHEA:54728]

Pathway: malonyl-CoA biosynthesis (lipid metabolism) in Algoriphagus chordae.
